Glyoxylate cycle in Solimicrobium silvestre

Class: Carbohydrate metabolism. Proteins placed by automatic annotation (unreviewed entries).

Sub-pathway: (S)-malate from isocitrate
Step 2 of 2: malate synthase (EC 2.3.3.9). Genes: S2091_2939 (A0A2S9GX42)
  glyoxylate + acetyl-CoA + H2O = (S)-malate + CoA + H(+) [RHEA:18181]
